Menaquinone biosynthesis in Rhodococcoides fascians

Class: Quinol/quinone metabolism. Proteins placed by automatic annotation (unreviewed entries).

Sub-pathway: menaquinol from 1,4-dihydroxy-2-naphthoate
Step 1 of 2: 1,4-dihydroxy-2-naphthoate polyprenyltransferase (EC 2.5.1.74). Genes: menA (A3Q41_00510, A0A143QFI2)
  an all-trans-polyprenyl diphosphate + 1,4-dihydroxy-2-naphthoate + H(+) = a 2-demethylmenaquinol + CO2 + diphosphate [RHEA:26478]
Step 2 of 2: demethylmenaquinone methyltransferase (EC 2.1.1.163). Genes: menG_1 (A3Q41_00475, A0A143QF26)
  a 2-demethylmenaquinol + S-adenosyl-L-methionine = a menaquinol + S-adenosyl-L-homocysteine + H(+) [RHEA:42640]

Not placed at a step:
Member: o-succinylbenzoate synthase (EC 4.2.1.113). Genes: menC (A3Q41_00486, A0A143QG40)
  (1R,6R)-6-hydroxy-2-succinyl-cyclohexa-2,4-diene-1-carboxylate = 2-succinylbenzoate + H2O [RHEA:10196]
Member: 2-succinyl-5-enolpyruvyl-6-hydroxy-3-cyclohexene-1-carboxylic-acid synthase (EC 2.2.1.9). Genes: menD (A3Q41_00480, A0A143QFF5)
  isochorismate + 2-oxoglutarate + H(+) = 5-enolpyruvoyl-6-hydroxy-2-succinyl-cyclohex-3-ene-1-carboxylate + CO2 [RHEA:25593]
Member: 1,4-dihydroxy-2-naphthoyl-CoA synthase (EC 4.1.3.36). Genes: menB (A3Q41_00488, A0A143QGC5)
  2-succinylbenzoyl-CoA + H(+) = 1,4-dihydroxy-2-naphthoyl-CoA + H2O [RHEA:26562]
